Ubiquinone and other terpenoid-quinone biosynthesis - Bisgaardia hudsonensis
KEGG pathway bhud00130
Organism: Bisgaardia hudsonensis (Prokaryotes > Bacteria > other Gammaproteobacteria > Bisgaardia)
Derived from the reference map by orthology, which does not show that the pathway is active here.
Class: Metabolism > Metabolism of cofactors and vitamins

Menaquinone biosynthesis, chorismate (+ polyprenyl-PP) => menaquinol (module M00116, complete in this genome):
1. Chorismate <=> Isochorismate (R01717, EC 5.4.4.2). Catalysed by menaquinone-specific isochorismate synthase: A6A11_01595.
2. Isochorismate => 2-Succinyl-5-enolpyruvyl-6-hydroxy-3-cyclohexene-1-carboxylate. Isochorismate + 2-Oxoglutarate <=> 2-Succinyl-5-enolpyruvyl-6-hydroxy-3-cyclohexene-1-carboxylate + CO2 (R08165, EC 2.2.1.9). Catalysed by 2-succinyl-5-enolpyruvyl-6-hydroxy-3-cyclohexene-1-carboxylate synthase: A6A11_01600.
3. 2-Succinyl-5-enolpyruvyl-6-hydroxy-3-cyclohexene-1-carboxylate => (1R,6R)-6-Hydroxy-2-succinylcyclohexa-2,4-diene-1-carboxylate. 2-Succinyl-5-enolpyruvyl-6-hydroxy-3-cyclohexene-1-carboxylate <=> (1R,6R)-6-Hydroxy-2-succinylcyclohexa-2,4-diene-1-carboxylate + Pyruvate (R08166, EC 4.2.99.20). Catalysed by 2-succinyl-6-hydroxy-2,4-cyclohexadiene-1-carboxylate synthase: A6A11_08720.
4. (1R,6R)-6-Hydroxy-2-succinylcyclohexa-2,4-diene-1-carboxylate => 2-Succinylbenzoate. 2-Succinylbenzoate + H2O <=> (1R,6R)-6-Hydroxy-2-succinylcyclohexa-2,4-diene-1-carboxylate (R04031, EC 4.2.1.113). Catalysed by o-succinylbenzoate synthase: A6A11_08455.
5. 2-Succinylbenzoate => 2-Succinylbenzoyl-CoA. ATP + 2-Succinylbenzoate + CoA <=> AMP + Diphosphate + 2-Succinylbenzoyl-CoA (R04030, EC 6.2.1.26). Catalysed by o-succinylbenzoate---CoA ligase: A6A11_07470.
6. 2-Succinylbenzoyl-CoA <=> 1,4-Dihydroxy-2-naphthoyl-CoA. 2-Succinylbenzoyl-CoA <=> 1,4-Dihydroxy-2-naphthoyl-CoA + H2O (R07263, EC 4.1.3.36). Catalysed by naphthoate synthase: A6A11_01040.
7. 1,4-Dihydroxy-2-naphthoyl-CoA => 1,4-Dihydroxy-2-naphthoate. 1,4-Dihydroxy-2-naphthoyl-CoA + H2O <=> 1,4-Dihydroxy-2-naphthoate + CoA (R07262, EC 3.1.2.28). Catalysed by 1,4-dihydroxy-2-naphthoyl-CoA hydrolase: A6A11_06150.
8. 1,4-Dihydroxy-2-naphthoate + all-trans-Polyprenyl diphosphate => Demethylmenaquinol. all-trans-Polyprenyl diphosphate + 1,4-Dihydroxy-2-naphthoate <=> Demethylmenaquinol + Diphosphate + CO2 (R10757, EC 2.5.1.74). Catalysed by 1,4-dihydroxy-2-naphthoate polyprenyltransferase: A6A11_01275.
9. Demethylmenaquinol => Menaquinol. Demethylmenaquinol + S-Adenosyl-L-methionine <=> Menaquinol + S-Adenosyl-L-homocysteine (R09736, EC 2.1.1.163). Catalysed by demethylmenaquinone methyltransferase / 2-methoxy-6-polyprenyl-1,4-benzoquinol methylase: A6A11_01735.

Ubiquinone biosynthesis, prokaryotes, chorismate (+ polyprenyl-PP) => ubiquinol (module M00117, complete in this genome):
1. Chorismate <=> 4-Hydroxybenzoate. 4-Hydroxybenzoate + Pyruvate <=> Chorismate (R01302, EC 4.1.3.40). Catalysed by chorismate lyase: A6A11_02260.
2. 4-Hydroxybenzoate + all-trans-Polyprenyl diphosphate => 4-Hydroxy-3-polyprenylbenzoate. all-trans-Polyprenyl diphosphate + 4-Hydroxybenzoate <=> 4-Hydroxy-3-polyprenylbenzoate + Diphosphate (R05000, EC 2.5.1.39). Catalysed by 4-hydroxybenzoate polyprenyltransferase: A6A11_00965.
3. 4-Hydroxy-3-polyprenylbenzoate => 2-Polyprenylphenol. 2-Polyprenylphenol + CO2 <=> 4-Hydroxy-3-polyprenylbenzoate (R04985, EC 4.1.1.98). Catalysed by 4-hydroxy-3-polyprenylbenzoate decarboxylase: A6A11_07860; flavin prenyltransferase: A6A11_05815.
4. 2-Polyprenylphenol => 2-Polyprenyl-6-hydroxyphenol. 2-Polyprenylphenol + NADPH + H+ + Oxygen <=> 2-Polyprenyl-6-hydroxyphenol + NADP+ + H2O (R08768, EC 1.14.13.240). Catalysed by 2-polyprenylphenol 6-hydroxylase: A6A11_01100.
5. 2-Polyprenyl-6-hydroxyphenol => 2-Polyprenyl-6-methoxyphenol. 2-Polyprenyl-6-hydroxyphenol + S-Adenosyl-L-methionine <=> 2-Polyprenyl-6-methoxyphenol + S-Adenosyl-L-homocysteine (R08769, EC 2.1.1.222). Catalysed by 2-polyprenyl-6-hydroxyphenyl methylase / 3-demethylubiquinone-9 3-methyltransferase: A6A11_02435.
6. 2-Polyprenyl-6-methoxyphenol => 2-Methoxy-6-all-trans-polyprenyl-1,4-benzoquinol. 2-Polyprenyl-6-methoxyphenol + Oxygen <=> 2-Methoxy-6-all-trans-polyprenyl-1,4-benzoquinol + H2O (R12658, EC 1.14.13.-). Catalysed by 2-octaprenyl-6-methoxyphenol hydroxylase: A6A11_01095.
7. 2-Methoxy-6-all-trans-polyprenyl-1,4-benzoquinol => 5-Methoxy-2-methyl-3-(all-trans-polyprenyl)benzene-1,4-diol. S-Adenosyl-L-methionine + 2-Methoxy-6-all-trans-polyprenyl-1,4-benzoquinol <=> S-Adenosyl-L-homocysteine + 5-Methoxy-2-methyl-3-(all-trans-polyprenyl)benzene-1,4-diol (R09737, EC 2.1.1.201). Catalysed by demethylmenaquinone methyltransferase / 2-methoxy-6-polyprenyl-1,4-benzoquinol methylase: A6A11_01735.
8. 5-Methoxy-2-methyl-3-(all-trans-polyprenyl)benzene-1,4-diol => 3-Demethylubiquinol. 5-Methoxy-2-methyl-3-(all-trans-polyprenyl)benzene-1,4-diol + Reduced acceptor + Oxygen <=> 3-Demethylubiquinol + Acceptor + H2O (R12067, EC 1.14.99.60). Catalysed by 3-demethoxyubiquinol 3-hydroxylase: ubiF (A6A11_03510).
9. 3-Demethylubiquinol => Ubiquinol. S-Adenosyl-L-methionine + 3-Demethylubiquinol <=> S-Adenosyl-L-homocysteine + Ubiquinol (R12657, EC 2.1.1.64). Catalysed by 2-polyprenyl-6-hydroxyphenyl methylase / 3-demethylubiquinone-9 3-methyltransferase: A6A11_02435.

Further reactions:
  Phylloquinone => Phylloquinol. Phylloquinone + NADH + H+ <=> Phylloquinol + NAD+ (R03816, EC 1.6.5.2). Catalysed by NAD(P)H dehydrogenase (quinone): A6A11_04940.
  Links 2-Polyprenyl-3-methyl-6-methoxy-1,4-benzoquinone and 2-Polyprenyl-3-methyl-5-hydroxy-6-methoxy-1,4-benzoquinone. 2-Polyprenyl-3-methyl-6-methoxy-1,4-benzoquinone + Reduced acceptor + Oxygen <=> 2-Polyprenyl-3-methyl-5-hydroxy-6-methoxy-1,4-benzoquinone + Acceptor + H2O (R08775, EC 1.14.13.-). Catalysed by 3-demethoxyubiquinol 3-hydroxylase: ubiF.
  Menaquinone => Menaquinol. Menaquinone + H+ + NADH <=> Menaquinol + NAD+ (R02964, EC 1.6.5.2). Catalysed by NAD(P)H dehydrogenase (quinone): A6A11_04940.
  2-Polyprenyl-6-methoxyphenol + Oxygen <=> 2-Polyprenyl-6-methoxy-1,4-benzoquinone + H2O (R08773, EC 1.14.13.-). Catalysed by 2-octaprenyl-6-methoxyphenol hydroxylase: A6A11_01095.
  2-Polyprenyl-6-methoxy-1,4-benzoquinone + S-Adenosyl-L-methionine <=> 2-Polyprenyl-3-methyl-6-methoxy-1,4-benzoquinone + S-Adenosyl-L-homocysteine (R08774). Catalysed by demethylmenaquinone methyltransferase / 2-methoxy-6-polyprenyl-1,4-benzoquinol methylase: A6A11_01735.

Modules complete in this genome:
  Menaquinone biosynthesis, chorismate (+ polyprenyl-PP) => menaquinol (M00116)
  Ubiquinone biosynthesis, prokaryotes, chorismate (+ polyprenyl-PP) => ubiquinol (M00117)
